Organism: Zea mays CML333
Source: MaizeGDB_E2P2_CML333 E2P2 pathway table (computationally predicted pathway/genome database)

Reaction steps:
1. a tetrahydrofolate + n-1 H2O => 5,6,7,8-tetrahydrofolate + n-1 L-glutamate (EC 3.4.19.9)
   enzyme: folate gamma-glutamyl hydrolase, encoded by Zm00026ab269100, Zm00026ab356670, Zm00026ab375830
   follows step 2
2. a folylpolyglutamate(n) + L-glutamate + ATP => a folylpolyglutamate(n) + phosphate + ADP (EC 6.3.2.17)
   enzyme: tetrahydrofolate synthase, encoded by Zm00026ab044240, Zm00026ab051540, Zm00026ab302510, Zm00026ab406250

Genes (7): Zm00026ab269100, Zm00026ab356670, Zm00026ab375830, Zm00026ab044240, Zm00026ab051540, Zm00026ab302510, Zm00026ab406250

The pathway described above is: folate polyglutamylation II

Identifier: PWY-2161B-PMN
Pathway class: Folate Biosynthesis
Linked pathways: tetrahydrofolate biosynthesis II

Summary (from the reference record of this pathway):
General background: Folates represent key compounds involved in one-carbon metabolism including the biosynthesis of methionine, purines, thymidylate and panthotenate [PMID 11337394]. In general, tetrahydrofolates have a γ-linked polyglutamyl tail with up to seven residues linked to the first glutamate which are subject to ongoing synthesis and turnover [PMID 11960743]. The polyglutamyl tail has been discussed as critical pre-condition for enzyme activity; whereas in contrast to that most carriers prefer monoglutamates [PMID 11310973] About the pathway: There are two enzymes involved in this pathway, the folylpolyglutamate synthase that catalyzes the conversion of folates to polyglutamates and the γ-glutamyl hydrolase (also referred to as pteroyl-γ-glutamyl hydrolase that catalyzes the opposite reaction. Both folypolylglutamate synthase and γ-glutamyl hydrolase exist in Arabidopsis as small gene families. Three cDNA's encoded for folylpolyglutamate synthetase activity (FPGS) but did not exhibit any dihydrofolate synthetase activity (DHFS). The FPGS in generating the polyglutamylated isoforms prevent the transport of unconjugated tetrahydrofolates and process their cell-compartment-dependent biosynthesis [PMID 11752472]. The γ-glutamyl hydrolase has been shown to exist in Arabidopsis in a small family of genes that are tandemly arranged on chromosome 1. Two out of those three genes encoding for the hydrolase have been recombinant expressed and partially characterized in E. coli. They differ in terms of their cleavage pattern indicating that they may complement each other in hydrolyzing the polyglutamyl tail in vivo [PMID 15961386]. It is also interesting to notice the finding that folate deglutamylation may occur extracellularly in plants although the physiological meaning remains to be determined [PMID 8912628].
